AGORA2 Neisseria cinerea ATCC 14685: Fatty acid oxidation
Organism: Neisseria cinerea ATCC 14685
4 reactions and 4 genes.
Reactions are grouped by the subsystem they have in other AGORA2 strains.

1. Acetyl Coenzyme A Carboxylase (ACCOAC), EC 6.4.1.2
   Acetyl-CoA + ATP + Bicarbonate -> ADP + proton + Malonyl-CoA + hydrogenphosphate  (cytoplasm)
   Genes: 546262.4.peg.1203
   Rhea 11311; KEGG R00742; MetaNetX MNXR95219

2. Malonyl Coenzyme A-Acp Transacylase (MCOATA), EC 2.3.1.85
   acyl carrier protein + Malonyl-CoA <-> Coenzyme A + Malonyl-[acyl-carrier protein]  (cytoplasm)
   Genes: 546262.4.peg.1203
   MetaNetX MNXR35619

3. fatty-acyl-ACP hydrolase (FA80ACPHi), EC 3.1.2.21
   Water + Octanoyl-ACP (n-C8:0ACP) -> acyl carrier protein + proton + octanoate (n-C8:0)  (cytoplasm)
   Genes: g.2181.peg.1482
   MetaNetX MNXR82687

4. Acetyl Coenzyme A Acp Transacylase (ACOATA), EC 2.3.1.38
   acyl carrier protein + Acetyl-CoA <-> Acetyl-ACP + Coenzyme A  (cytoplasm)
   Genes: g.2181.peg.1612 and g.2181.peg.1956
   MetaNetX MNXR35617

Genes: 546262.4.peg.1203, g.2181.peg.1612, g.2181.peg.1956, g.2181.peg.1482